A KEGG organism pathway
Organism: Daphnia pulicaria (Eukaryotes > Animals > other Arthropods > Crustaceans)
Derived from the reference map by orthology, which does not show that the pathway is active here.

## Reaction sequence 1
1. Uracil <=> 5,6-Dihydrouracil. 5,6-Dihydrouracil + NADP+ <=> Uracil + NADPH + H+ (R00978, EC 1.3.1.2). Catalysed by dihydropyrimidine dehydrogenase (NADP+): su(r) (124344567).
2. 5,6-Dihydrouracil <=> 3-Ureidopropionate. 5,6-Dihydrouracil + H2O <=> 3-Ureidopropionate (R02269, EC 3.5.2.2). Catalysed by dihydropyrimidinase: CRMP (124348350).
3. 3-Ureidopropionate <=> beta-Alanine. 3-Ureidopropionate + H2O <=> beta-Alanine + CO2 + Ammonia (R00905, EC 3.5.1.6). Catalysed by beta-ureidopropionase: 124310816.
4. New starting compound: Thymine => (R)-5,6-Dihydrothymine. (R)-5,6-Dihydrothymine + NADP+ <=> Thymine + NADPH + H+ (R01415, EC 1.3.1.2). Catalysed by dihydropyrimidine dehydrogenase (NADP+): su(r).
5. (R)-5,6-Dihydrothymine => (R)-3-Ureidoisobutyrate. (R)-5,6-Dihydrothymine + H2O <=> (R)-3-Ureidoisobutyrate (R03055, EC 3.5.2.2). Catalysed by dihydropyrimidinase: CRMP.
6. (R)-3-Ureidoisobutyrate => (R)-3-Amino-2-methylpropanoate. (R)-3-Ureidoisobutyrate + H2O <=> (R)-3-Amino-2-methylpropanoate + CO2 + Ammonia (R04666, EC 3.5.1.6). Catalysed by beta-ureidopropionase: 124310816.

## Reaction sequence 2 (genes listed for only part of it)
1. Propanoyl-CoA <=> Propenoyl-CoA. Electron-transferring flavoprotein + Propanoyl-CoA <=> Reduced electron-transferring flavoprotein + Propenoyl-CoA (R04432, EC 1.3.8.1). Catalysed by butyryl-CoA dehydrogenase: Arc42 (124336231). Alternatively: Propanoyl-CoA + Oxygen <=> Propenoyl-CoA + Hydrogen peroxide (R12356, EC 1.3.3.6). Catalysed by acyl-CoA oxidase: 124314030, 124343186, 124343187, ACOX1 (124343189).
2. Propenoyl-CoA <=> 3-Hydroxypropionyl-CoA. 3-Hydroxypropionyl-CoA <=> Propenoyl-CoA + H2O (R03045, EC 4.2.1.17). Catalysed by enoyl-CoA hydratase: 124326408; enoyl-CoA hydratase / long-chain 3-hydroxyacyl-CoA dehydrogenase: Mtpalpha (124338640).
3. 3-Hydroxypropionyl-CoA <=> 3-Hydroxypropanoate. Reaction R03158. No gene is listed for this step.
4. 3-Hydroxypropanoate <=> 3-Oxopropanoate. Reaction R01608. No gene is listed for this step.
5. 3-Oxopropanoate => Acetyl-CoA. 3-Oxopropanoate + CoA + NAD+ <=> Acetyl-CoA + CO2 + NADH + H+ (R00705, EC 1.2.1.18, 1.2.1.27). Catalysed by malonate-semialdehyde dehydrogenase (acetylating) / methylmalonate-semialdehyde dehydrogenase: 124314699. Alternatively: 3-Oxopropanoate + CoA + NADP+ <=> Acetyl-CoA + CO2 + NADPH + H+ (R00706, EC 1.2.1.18). Catalysed by malonate-semialdehyde dehydrogenase (acetylating) / methylmalonate-semialdehyde dehydrogenase: 124314699.

## Further reactions
- beta-Alanine <=> 3-Oxopropanoate. beta-Alanine + 2-Oxoglutarate <=> 3-Oxopropanoate + L-Glutamate (R00908, EC 2.6.1.19). Catalysed by 4-aminobutyrate aminotransferase / (S)-3-amino-2-methylpropionate transaminase: 124326158, 124326176, 124338245.
- Carnosine => beta-Alanine + L-Histidine. Carnosine + H2O <=> beta-Alanine + L-Histidine (R01166, EC 3.4.13.18). Catalysed by cytosolic nonspecific dipeptidase: Cndp2 (124343665).
- L-Aspartate => beta-Alanine. L-Aspartate <=> beta-Alanine + CO2 (R00489, EC 4.1.1.11, 4.1.1.15). Catalysed by glutamate decarboxylase: Gad1 (124315279); sulfinoalanine decarboxylase / aspartate 1-decarboxylase: black (124327127), 124336206, 124336207.
- Malonyl-CoA => Acetyl-CoA. Malonyl-CoA <=> Acetyl-CoA + CO2 (R00233, EC 4.1.1.9). Catalysed by malonyl-CoA decarboxylase: 124343210.
- 3-Aminopropanal => beta-Alanine. 3-Aminopropanal + NAD+ + H2O <=> beta-Alanine + NADH + H+ (R00904, EC 1.2.1.3, 1.2.1.5). Catalysed by aldehyde dehydrogenase (NAD+): Aldh (124341025), 124348656, 124349347, 124326146; aldehyde dehydrogenase (NAD(P)+): Aldh-III (124341936); aldehyde dehydrogenase family 9 member A1: 124344155; aldehyde dehydrogenase family 7 member A1: Aldh7A1 (124315031).
- 4-Aminobutyraldehyde => 4-Aminobutanoate. 4-Aminobutyraldehyde + NAD+ + H2O <=> 4-Aminobutanoate + NADH + H+ (R02549, EC 1.2.1.3). Catalysed by aldehyde dehydrogenase (NAD+): Aldh, 124348656, 124349347, 124326146; aldehyde dehydrogenase family 9 member A1: 124344155; aldehyde dehydrogenase family 7 member A1: Aldh7A1.

The pathway described above: beta-Alanine metabolism - Daphnia pulicaria
KEGG pathway dpz00410
Class: Metabolism > Metabolism of other amino acids

## Modules complete in this genome
- Pyrimidine degradation, uracil => beta-alanine, thymine => 3-aminoisobutanoate (M00046)
